Organism: Clostridium senegalense. Proteins placed by automatic annotation (unreviewed entries).

Sub-pathway: 2-hydroxy-3-oxobutyl phosphate from D-ribulose 5-phosphate
Step 1 of 1: 3,4-dihydroxy-2-butanone-4-phosphate synthase (EC 4.1.99.12); GTP cyclohydrolase II (EC 3.5.4.25). Genes: ribBA (G3M99_04490, A0A6M0GZU1)
  D-ribulose 5-phosphate = (2S)-2-hydroxy-3-oxobutyl phosphate + formate + H(+) [RHEA:18457]
  GTP + 4 H2O = 2,5-diamino-6-hydroxy-4-(5-phosphoribosylamino)-pyrimidine + formate + 2 phosphate + 3 H(+) [RHEA:23704]

Sub-pathway: 5-amino-6-(D-ribitylamino)uracil from GTP
Step 2 of 4: diaminohydroxyphosphoribosylaminopyrimidine deaminase (EC 3.5.4.26); 5-amino-6-(5-phosphoribosylamino)uracil reductase (EC 1.1.1.193). Genes: ribD (G3M99_04480, A0A6M0H1S0)
  2,5-diamino-6-hydroxy-4-(5-phosphoribosylamino)-pyrimidine + H2O + H(+) = 5-amino-6-(5-phospho-D-ribosylamino)uracil + NH4(+) [RHEA:21868]
  5-amino-6-(5-phospho-D-ribitylamino)uracil + NADP(+) = 5-amino-6-(5-phospho-D-ribosylamino)uracil + NADPH + H(+) [RHEA:17845]

Sub-pathway: riboflavin from 2-hydroxy-3-oxobutyl phosphate and 5-amino-6-(D-ribitylamino)uracil
Step 1 of 2: 6,7-dimethyl-8-ribityllumazine synthase (EC 2.5.1.78). Genes: ribH (G3M99_04495, A0A6M0H0U7)
  (2S)-2-hydroxy-3-oxobutyl phosphate + 5-amino-6-(D-ribitylamino)uracil = 6,7-dimethyl-8-(1-D-ribityl)lumazine + phosphate + 2 H2O + H(+) [RHEA:26152]

Pathway: riboflavin biosynthesis (cofactor biosynthesis) in Clostridium senegalense.
